Pathway: Two-component system - Flavobacterium sediminis
KEGG pathway fse02020
Organism: Flavobacterium sediminis (Prokaryotes > Bacteria > Bacteroidota > Flavobacterium)
Projected from a reference pathway through KEGG orthologs, so not all of it need apply to this organism.
Only part of this genome's gene assignments is listed here.
Class: Environmental Information Processing > Signal transduction

## Interactions and regulation (reference wiring, genes placed by orthology)
- Orthophosphate is linked to DI487_07315 [phoR]/DI487_08220 [phoR]/DI487_12195 [phoR] (relation type not given).

## Genes
- DI487_03040: cytochrome ubiquinol oxidase subunit I [K00425; EC 7.1.1.7]
- cydB (DI487_03035): cytochrome d ubiquinol oxidase subunit II [K00426; EC 7.1.1.7]
- DI487_14305: acetyl-CoA C-acetyltransferase [K00626; EC 2.3.1.9]
- pelA (DI487_14880): pectate lyase [K01051; EC 3.1.1.11]
- DI487_06215: alkaline phosphatase [K01113; EC 3.1.3.1]
- DI487_13690: glycosyl hydrolase family 5 [K01179; EC 3.2.1.4]
- DI487_15490: glycoside hydrolase [K01179; EC 3.2.1.4]
- DI487_11320: glutamine synthetase type III [K01915; EC 6.3.1.2]
- rpoN (DI487_07980): RNA polymerase sigma-54 factor [K03092]
- cybH (DI487_02020): Ni/Fe-hydrogenase 1 B-type cytochrome subunit [K03620]
- DI487_02025: hydrogenase 1 large subunit [K06281; EC 1.12.99.6]
- DI487_02030: [Ni/Fe] hydrogenase small subunit [K06282; EC 1.12.99.6]
- DI487_07315: sensor histidine kinase [K07636; EC 2.7.13.3]
- DI487_08220: two-component sensor histidine kinase [K07636; EC 2.7.13.3]
- DI487_12195: two-component sensor histidine kinase [K07636; EC 2.7.13.3]
- DI487_03515: hypothetical protein [K11354; EC 2.7.13.3]
- DI487_00340: lia operon protein LiaF [K11622]
- DI487_08430: TolC family protein [K12340]
- DI487_13925: cytochrome C oxidase Cbb3 [K15862; EC 7.1.1.9]
- DI487_03630: tyrosine protein kinase [K16692; EC 2.7.10.3]
- DI487_03760: sugar transporter [K16692; EC 2.7.10.3]
- DI487_02825: protein-tyrosine-phosphatase [K25307; EC 3.1.3.48]
